Organism: Hordeum vulgare
Source: MapMan bin assignment (PLAZA 5.0)

Genes assigned to this bin (1):
- Horvu_MOREX_5H01G053900

MapMan bin: Vesicle trafficking > post-Golgi trafficking > vesicle tethering > RAB5-RAB7-dependent pathway > MON1-CCZ1 RAB7 nucleotide exchange factor complex > component CCZ1
Identifier: 22.3.4.5.5.2
Parent bin: Vesicle trafficking > post-Golgi trafficking > vesicle tethering > RAB5-RAB7-dependent pathway > MON1-CCZ1 RAB7 nucleotide exchange factor complex
